Organism: Aurantimonas endophytica. Proteins placed by automatic annotation (unreviewed entries).

Sub-pathway: heme A from heme O
Step 1 of 1: heme a synthase (EC 1.17.99.9). Genes: ctaA (GGR03_000149, A0A7W6H9R4)
  Fe(II)-heme o + 2 A + H2O = Fe(II)-heme a + 2 AH2 [RHEA:63388]

Pathway: heme A biosynthesis (porphyrin-containing compound metabolism) in Aurantimonas endophytica.
